Fatty acid biosynthesis in Paracoccus chinensis

Class: Lipid metabolism. Proteins placed by automatic annotation (unreviewed entries).

Member: enoyl-[acyl-carrier-protein] reductase (NADH) (EC 1.3.1.9). Genes: SAMN04487971_101102 (A0A1G9C6J6), SAMN04487971_109105 (A0A1G9JEI8)
  a 2,3-saturated acyl-[ACP] + NAD(+) = a (2E)-enoyl-[ACP] + NADH + H(+) [RHEA:10240]
Member: beta-ketoacyl-[acyl-carrier-protein] synthase III (EC 2.3.1.180). Genes: fabH (SAMN04487971_10853, A0A1G9ILV6)
  malonyl-[ACP] + acetyl-CoA + H(+) = 3-oxobutanoyl-[ACP] + CO2 + CoA [RHEA:12080]
Member: 3-hydroxyacyl-[acyl-carrier-protein] dehydratase (EC 4.2.1.59). Genes: SAMN04487971_101100 (A0A1G9C5J9)
  a (3R)-hydroxyacyl-[ACP] = a (2E)-enoyl-[ACP] + H2O [RHEA:13097]
Member: 3-oxoacyl-[acyl-carrier-protein] reductase (EC 1.1.1.100). Genes: SAMN04487971_102198 (A0A1G9DSD3)
  a (3R)-hydroxyacyl-[ACP] + NADP(+) = a 3-oxoacyl-[ACP] + NADPH + H(+) [RHEA:17397]
Member: beta-ketoacyl-[acyl-carrier-protein] synthase I (EC 2.3.1.41); beta-ketoacyl-[acyl-carrier-protein] synthase II (EC 2.3.1.179). Genes: SAMN04487971_10724 (A0A1G9HUL5)
  a fatty acyl-[ACP] + malonyl-[ACP] + H(+) = a 3-oxoacyl-[ACP] + holo-[ACP] + CO2 [RHEA:22836]
  (9Z)-hexadecenoyl-[ACP] + malonyl-[ACP] + H(+) = 3-oxo-(11Z)-octadecenoyl-[ACP] + holo-[ACP] + CO2 [RHEA:55040]
Other members. Genes: acpP (SAMN04487971_102199, A0A1G9DSQ3), SAMN04487971_10924 (A0A1G9J7K5)
